AGORA2 Parasutterella excrementihominis YIT 11859: Cell wall biosynthesis
Organism: Parasutterella excrementihominis YIT 11859
21 reactions and 18 genes.
Reactions are grouped by the subsystem they have in other AGORA2 strains.

1. R07384 (CDPEAS)
   CMP + 2 H+ + Plasmenylethanolamine <-> 1-Alkenyl-2-acylglycerol + CDP-ethanolamine(1-)  (cytoplasm)
   Genes: g.3277.peg.1161
   MetaNetX MNXR17268

2. Ethanolamine ammonia-lyase (ETHAAL), EC 4.3.1.7
   Ethanolamine -> Acetaldehyde + Ammonium  (cytoplasm)
   Genes: g.3277.peg.1695 or g.3277.peg.2051
   Rhea 15316; KEGG R00749; MetaNetX MNXR97968

3. glucosamine-1-phosphate N-acetyltransferase (G1PACT), EC 2.3.1.157
   Acetyl-CoA + D-Glucosamine 1-phosphate -> N-Acetyl-D-glucosamine 1-phosphate + CoA + H+  (cytoplasm)
   Genes: 762966.3.2493_5_4.peg
   MetaNetX MNXR2417

4. glutamine synthetase (uaaAgld) (GLNSP1), EC 6.3.1.2
   ATP + Ammonium + Undecaprenyl-diphospho-N-acetylmuramoyl-(N-acetylglucosamine)-L-alanyl-D-glutamyl-L-lysyl-D-alanyl-D-alanine -> ADP + H+ + phosphate + Undecaprenyl-diphospho-N-acetylmuramoyl-(N-acetylglucosamine)-L-alanyl-D-glutaminyl-L-lysyl-D-alanyl-D-alanine  (cytoplasm)
   Genes: g.3277.peg.1411
   MetaNetX MNXR83019

5. phosphoglucosamine mutase (PGAMT), EC 5.4.2.10
   D-Glucosamine 1-phosphate <-> D-Glucosamine 6-phosphate  (cytoplasm)
   Genes: 762966.3.2325_3.peg or 762966.3.379_3.peg
   MetaNetX MNXR4183

6. DTDP-4-Dehydrorhamnose 3, 5-Epimerase (TDPDRE), EC 5.1.3.13
   dTDP-4-dehydro-6-deoxy-alpha-D-glucose(2-) -> dTDP-4-dehydro-6-deoxy-L-mannose(2-)  (cytoplasm)
   Genes: g.3277.peg.1460
   MetaNetX MNXR74752

7. UDP-N-acetylenolpyruvoylglucosamine reductase (UAPGR), EC 1.1.1.158
   H+ + NADPH + UDP-N-acetyl-3-O-(1-carboxyvinyl)-D-glucosamine -> NADP+ + UDP-N-acetylmuramate  (cytoplasm)
   Genes: g.3277.peg.1615
   MetaNetX MNXR55988

8. UDP-N-acetylmuramoyl-L-alanine synthetase (UAMAS), EC 6.3.2.8
   L-alanine + ATP + UDP-N-acetylmuramate -> ADP + H+ + phosphate + UDP-N-acetylmuramoyl-L-alanine  (cytoplasm)
   Genes: g.3277.peg.1975
   MetaNetX MNXR55986

9. UDP-N-acetylmuramoyl-L-alanyl-D-glutamate synthetase (UAMAGS), EC 6.3.2.9
   ATP + D-Glutamate + UDP-N-acetylmuramoyl-L-alanine -> ADP + H+ + phosphate + UDP-N-acetylmuramoyl-L-alanyl-D-glutamate  (cytoplasm)
   Genes: g.3277.peg.1045
   MetaNetX MNXR5205

10. UDP-N-acetylmuramoyl-L-alanyl-D-glutamyl-meso-2,6-diaminopimelate synthetase (UAAGDS), EC 6.3.2.13
   meso-2,6-Diaminoheptanedioate + ATP + UDP-N-acetylmuramoyl-L-alanyl-D-glutamate -> ADP + H+ + phosphate + UDP-N-acetylmuramoyl-L-alanyl-D-gamma-glutamyl-meso-2,6-diaminopimelate  (cytoplasm)
   Genes: g.3277.peg.1511
   MetaNetX MNXR5186

11. UDP-N-acetylmuramoyl-L-alanyl-D-glutamyl-meso-2,6-diaminopimeloyl-D-alanyl-D-alanine synthetase (UGMDDS), EC 6.3.2.15
   D-Alanyl-D-alanine + ATP + UDP-N-acetylmuramoyl-L-alanyl-D-gamma-glutamyl-meso-2,6-diaminopimelate -> ADP + H+ + phosphate + UDP-N-acetylmuramoyl-L-alanyl-D-glutamyl-meso-2,6-diaminopimeloyl-D-alanyl-D-alanine  (cytoplasm)
   Genes: g.3277.peg.1359
   MetaNetX MNXR5251

12. phospho-N-acetylmuramoyl-pentapeptide-transferase (meso-2,6-diaminopimelate) (PAPPT3), EC 2.7.8.13
   Undecaprenyl phosphate + UDP-N-acetylmuramoyl-L-alanyl-D-glutamyl-meso-2,6-diaminopimeloyl-D-alanyl-D-alanine -> Undecaprenyl-diphospho-N-acetylmuramoyl-L-alanyl-D-glutamyl-meso-2,6-diaminopimeloyl-D-alanyl-D-alanine + UMP  (cytoplasm)
   Genes: g.3277.peg.1161
   MetaNetX MNXR4101

13. UDP-N-acetylglucosamine-N-acetylmuramyl-(pentapeptide)pyrophosphoryl-undecaprenol N-acetylglucosamine transferase (UAGPT3), EC 2.4.1.227
   UDP-N-acetyl-alpha-D-glucosamine(2-) + Undecaprenyl-diphospho-N-acetylmuramoyl-L-alanyl-D-glutamyl-meso-2,6-diaminopimeloyl-D-alanyl-D-alanine -> H+ + Undecaprenyl-diphospho-N-acetylmuramoyl-(N-acetylglucosamine)-L-ala-D-glu-meso-2,6-diaminopimeloyl-D-ala-D-ala + UDP  (cytoplasm)
   Genes: g.3277.peg.1229
   MetaNetX MNXR55985

14. glutamine synthetase (uaagmda) (GLNSP3), EC 6.3.1.2
   ATP + Ammonium + Undecaprenyl-diphospho-N-acetylmuramoyl-(N-acetylglucosamine)-L-ala-D-glu-meso-2,6-diaminopimeloyl-D-ala-D-ala -> ADP + H+ + phosphate + Undecaprenyl-diphospho-N-acetylmuramoyl-(N-acetylglucosamine)-L-alanyl-D-glutaminyl-meso-2,6-diaminopimeloyl-D-alanyl-D-alanine  (cytoplasm)
   Genes: g.3277.peg.1411
   MetaNetX MNXR83021

15. Peptidoglycan subunit synthesis (PEPGLY)
   Peptidoglycan polymer (n-1 subunits) + H+ + Undecaprenyl-diphospho-N-acetylmuramoyl-(N-acetylglucosamine)-L-ala-D-glu-meso-2,6-diaminopimeloyl-D-ala-D-ala -> Peptidoglycan polymer (n subunits) + CO2 + Undecaprenyl diphosphate  (cytoplasm)
   Genes: g.3277.peg.1527
   MetaNetX MNXR67415

16. undecaprenyl-diphosphatase (UDCPDP), EC 3.6.1.27
   H2O + Undecaprenyl diphosphate -> H+ + phosphate + Undecaprenyl phosphate  (cytoplasm)
   Genes: g.3277.peg.158
   MetaNetX MNXR55989

17. phospho-N-acetylmuramoyl-pentapeptide-transferase (gamma-glutamate) (PAPPT2), EC 2.7.8.13
   UDP-N-acetylmuramoyl-L-alanyl-gamma-D-glutamyl-L-lysyl-D-alanyl-D-alanine + Undecaprenyl phosphate -> Undecaprenyl-diphospho-N-acetylmuramoyl-L-alanyl-gamma-D-glutamyl-L-lysyl-D-alanyl-D-alanine + UMP  (cytoplasm)
   Genes: g.3277.peg.1161
   MetaNetX MNXR55822

18. UDP-N-acetylglucosamine-N-acetylmuramyl-(pentapeptide)pyrophosphoryl-undecaprenol N-acetylglucosamine transferase (UAGPT2), EC 2.4.1.227
   Undecaprenyl-diphospho-N-acetylmuramoyl-L-alanyl-gamma-D-glutamyl-L-lysyl-D-alanyl-D-alanine + UDP-N-acetyl-alpha-D-glucosamine(2-) -> H+ + Undecaprenyl-diphospho-N-acetylmuramoyl-(N-acetylglucosamine)-L-alanyl-gamma-D-glutamyl-L-lysyl-D-alanyl-D-alanine + UDP  (cytoplasm)
   Genes: g.3277.peg.1229
   MetaNetX MNXR55984

19. glutamine synthetase (uaaGgla) (GLNSP2), EC 6.3.1.2
   ATP + Ammonium + Undecaprenyl-diphospho-N-acetylmuramoyl-(N-acetylglucosamine)-L-alanyl-gamma-D-glutamyl-L-lysyl-D-alanyl-D-alanine -> ADP + H+ + phosphate + Undecaprenyl-diphospho-N-acetylmuramoyl-(N-acetylglucosamine)-L-alanyl-D-isoglutaminyl-L-lysyl-D-alanyl-D-alanine  (cytoplasm)
   Genes: g.3277.peg.1411
   MetaNetX MNXR83020

20. Undecaprenyl diphosphate synthase (UDCPDPS), EC 2.5.1.31
   Farnesyl diphosphate + 8 Isopentenyl diphosphate -> 8 Diphosphate + Undecaprenyl diphosphate  (cytoplasm)
   Genes: g.3277.peg.2528
   MetaNetX MNXR55990

21. URFGTT, EC 2.1.1.-
   2-Octaprenyl-6-methoxy-1,4-benzoquinone + S-Adenosyl-L-methionine -> 2-Octaprenyl-3-methyl-6-methoxy-1,4-benzoquinone + S-Adenosyl-L-homocysteine + H+  (cytoplasm)
   Genes: 762966.3.2496_13.peg
   MetaNetX MNXR56039

Genes: g.3277.peg.1161, g.3277.peg.1695, g.3277.peg.2051, 762966.3.2493_5_4.peg, g.3277.peg.1411, g.3277.peg.1527, 762966.3.2325_3.peg, 762966.3.379_3.peg, g.3277.peg.1460, g.3277.peg.1511, g.3277.peg.1229, g.3277.peg.1045, g.3277.peg.1975, g.3277.peg.1615, g.3277.peg.158, g.3277.peg.2528, g.3277.peg.1359, 762966.3.2496_13.peg